L-threonine degradation via oxydo-reductase pathway in Nonlabens spongiae

Class: Amino-acid degradation. Proteins placed by automatic annotation (unreviewed entries).

Sub-pathway: glycine from L-threonine
Step 2 of 2: glycine C-acetyltransferase (EC 2.3.1.29). Genes: kbl (BST97_12960, A0A1W6MMT7)
  glycine + acetyl-CoA = (2S)-2-amino-3-oxobutanoate + CoA [RHEA:20736]
